# Pyruvate metabolism - Pandoraea vervacti
KEGG pathway pve00620
Organism: Pandoraea vervacti (Prokaryotes > Bacteria > Betaproteobacteria > Pandoraea)
Derived from the reference map by orthology, which does not show that the pathway is active here.
Class: Metabolism > Carbohydrate metabolism

Pyruvate oxidation, pyruvate => acetyl-CoA (module M00307, complete in this genome)
1) Pyruvate + Thiamin diphosphate => 2-(alpha-Hydroxyethyl)thiamine diphosphate. Pyruvate + Thiamin diphosphate <=> 2-(alpha-Hydroxyethyl)thiamine diphosphate + CO2 (R00014, EC 1.2.4.1). Catalysed by pyruvate dehydrogenase E1 component: UC34_09930.
2) 2-(alpha-Hydroxyethyl)thiamine diphosphate + Enzyme N6-(lipoyl)lysine <=> [Dihydrolipoyllysine-residue acetyltransferase] S-acetyldihydrolipoyllysine + Thiamin diphosphate (R03270, EC 1.2.4.1). Catalysed by pyruvate dehydrogenase E1 component: UC34_09930.
3) [Dihydrolipoyllysine-residue acetyltransferase] S-acetyldihydrolipoyllysine <=> Acetyl-CoA + Enzyme N6-(dihydrolipoyl)lysine. Acetyl-CoA + Enzyme N6-(dihydrolipoyl)lysine <=> CoA + [Dihydrolipoyllysine-residue acetyltransferase] S-acetyldihydrolipoyllysine (R02569, EC 2.3.1.12). Catalysed by pyruvate dehydrogenase E2 component (dihydrolipoyllysine-residue acetyltransferase): UC34_09935.
- Alternative to steps 1-3: Pyruvate => Acetyl-CoA. Pyruvate + CoA + NAD+ <=> Acetyl-CoA + CO2 + NADH + H+ (R00209, EC 1.2.1.104). Catalysed by pyruvate dehydrogenase E1 component: UC34_09930; dihydrolipoyl dehydrogenase: UC34_09945, UC34_14525; pyruvate dehydrogenase E2 component (dihydrolipoyllysine-residue acetyltransferase): UC34_09935.
4) Enzyme N6-(dihydrolipoyl)lysine <=> Enzyme N6-(lipoyl)lysine. Enzyme N6-(dihydrolipoyl)lysine + NAD+ <=> Enzyme N6-(lipoyl)lysine + NADH + H+ (R07618, EC 1.8.1.4). Catalysed by dihydrolipoyl dehydrogenase: UC34_09945, UC34_14525.

CAM (Crassulacean acid metabolism), dark (module M00168, complete in this genome)
1) Phosphoenolpyruvate + CO2 => Oxaloacetate. Orthophosphate + Oxaloacetate <=> H2O + Phosphoenolpyruvate + CO2 (R00345, EC 4.1.1.31). Catalysed by phosphoenolpyruvate carboxylase: UC34_06600.
2) Oxaloacetate <=> (S)-Malate. (S)-Malate + NAD+ <=> Oxaloacetate + NADH + H+ (R00342, EC 1.1.1.37). Catalysed by malate dehydrogenase: UC34_09340.

Further reactions
- (S)-Malate <=> Pyruvate + CO2. (S)-Malate + NADP+ <=> Pyruvate + CO2 + NADPH + H+ (R00216, EC 1.1.1.40). Catalysed by malate dehydrogenase (oxaloacetate-decarboxylating)(NADP+): UC34_19110, UC34_21410, UC34_23295.
- Acetyl-CoA <=> Acetyl phosphate. Acetyl-CoA + Orthophosphate <=> CoA + Acetyl phosphate (R00230, EC 2.3.1.8). Catalysed by phosphate acetyltransferase: UC34_04020.
- Pyruvate <=> Phosphoenolpyruvate. ATP + Pyruvate + H2O <=> AMP + Phosphoenolpyruvate + Orthophosphate (R00199, EC 2.7.9.2). Catalysed by pyruvate, water dikinase: UC34_11145.
- Phosphoenolpyruvate => Pyruvate. ATP + Pyruvate <=> ADP + Phosphoenolpyruvate (R00200, EC 2.7.1.40). Catalysed by pyruvate kinase: UC34_18065.
- Acetyl phosphate => Acetate. Acetyl phosphate + H2O <=> Acetate + Orthophosphate (R00317, EC 3.6.1.7). Catalysed by acylphosphatase: UC34_13575, UC34_22180.
- Acetate <=> Acetyl adenylate. ATP + Acetate <=> Diphosphate + Acetyl adenylate (R00316, EC 6.2.1.1). Catalysed by acetyl-CoA synthetase: UC34_04915, UC34_07590, UC34_14590, UC34_15325.
- Acetyl adenylate <=> Acetyl-CoA. Acetyl adenylate + CoA <=> AMP + Acetyl-CoA (R00236, EC 6.2.1.1). Catalysed by acetyl-CoA synthetase: UC34_04915, UC34_07590, UC34_14590, UC34_15325.
- Acetyl-CoA => Acetoacetyl-CoA. 2 Acetyl-CoA <=> CoA + Acetoacetyl-CoA (R00238, EC 2.3.1.9). Catalysed by acetyl-CoA C-acetyltransferase: UC34_02185, UC34_13915, UC34_14305, UC34_14330, UC34_18705.
- Acetyl-CoA => (S)-Malate. (S)-Malate + CoA <=> Acetyl-CoA + H2O + Glyoxylate (R00472, EC 2.3.3.9). Catalysed by malate synthase: UC34_00535, UC34_10905.
- Pyruvate => Acetate. Pyruvate + Ubiquinone + H2O <=> Acetate + Ubiquinol + CO2 (R03145, EC 1.2.5.1). Catalysed by pyruvate dehydrogenase (quinone): UC34_12490.
- Acetate <=> Acetyl-CoA. Succinyl-CoA + Acetate <=> Acetyl-CoA + Succinate (R10343, EC 2.8.3.18). Catalysed by succinyl-CoA:acetate CoA-transferase: UC34_15895.
- Acetyl-CoA => Malonyl-CoA. ATP + Acetyl-CoA + HCO3- <=> ADP + Orthophosphate + Malonyl-CoA (R00742, EC 6.4.1.2). Catalysed by acetyl-CoA carboxylase, biotin carboxylase subunit: UC34_12405, UC34_21510; acetyl-CoA carboxylase carboxyl transferase subunit alpha: UC34_09575; acetyl-CoA carboxylase carboxyl transferase subunit beta: UC34_09445; acetyl-CoA carboxylase biotin carboxyl carrier protein: UC34_21505.
- Acetyl-CoA => alpha-Isopropylmalate. alpha-Isopropylmalate + CoA <=> Acetyl-CoA + 3-Methyl-2-oxobutanoic acid + H2O (R01213, EC 2.3.3.13). Catalysed by 2-isopropylmalate synthase: UC34_03825, UC34_15095.
- (R)-Lactate => Pyruvate. (R)-Lactate + 2 Ferricytochrome c <=> Pyruvate + 2 Ferrocytochrome c + 2 H+ (R00197, EC 1.1.2.4). Catalysed by D-lactate dehydrogenase (cytochrome): UC34_19790.
- Phosphoenolpyruvate => Pyruvate. Nucleoside triphosphate + Pyruvate <=> NDP + Phosphoenolpyruvate (R02320, EC 2.7.1.40). Catalysed by pyruvate kinase: UC34_18065.
- Oxaloacetate <=> Phosphoenolpyruvate. GTP + Oxaloacetate <=> GDP + Phosphoenolpyruvate + CO2 (R00431, EC 4.1.1.32). Catalysed by phosphoenolpyruvate carboxykinase (GTP): UC34_00800.
- Oxaloacetate <=> Phosphoenolpyruvate. ITP + Oxaloacetate <=> IDP + Phosphoenolpyruvate + CO2 (R00726, EC 4.1.1.32). Catalysed by phosphoenolpyruvate carboxykinase (GTP): UC34_00800.
- (S)-Malate <=> Fumarate. (S)-Malate <=> Fumarate + H2O (R01082, EC 4.2.1.2). Catalysed by fumarate hydratase, class I: UC34_04900; fumarate hydratase, class II: UC34_24320.
- (S)-Malate <=> Oxaloacetate. (S)-Malate + FAD <=> Oxaloacetate + FADH2 (R01257, EC 1.1.5.4). Catalysed by malate dehydrogenase (quinone): UC34_12570.
- (S)-Lactate => Pyruvate. (S)-Lactate + 2 Ferricytochrome c <=> Pyruvate + 2 Ferrocytochrome c + 2 H+ (R00196, EC 1.1.2.3). Catalysed by L-lactate dehydrogenase (cytochrome): lldD (UC34_17705).
- (S)-Lactate <=> Pyruvate. (S)-Lactate + NAD+ <=> Pyruvate + NADH + H+ (R00703, EC 1.1.1.27). Catalysed by L-lactate dehydrogenase: UC34_11575.
- Acetaldehyde <=> Acetyl-CoA. Acetaldehyde + CoA + NAD+ <=> Acetyl-CoA + NADH + H+ (R00228, EC 1.2.1.10). Catalysed by acetaldehyde dehydrogenase: UC34_07490.
- Acetaldehyde <=> Acetate. Acetaldehyde + NAD+ + H2O <=> Acetate + NADH + H+ (R00710, EC 1.2.1.3). Catalysed by aldehyde dehydrogenase (NAD+): UC34_06650, UC34_11385, UC34_17115.
- Acetaldehyde <=> Acetate. Acetaldehyde + NADP+ + H2O <=> Acetate + NADPH + H+ (R00711, EC 1.2.1.-). Catalysed by aldehyde dehydrogenase: UC34_22290.
- Ethanol <=> Acetaldehyde. Ethanol + NAD+ <=> Acetaldehyde + NADH + H+ (R00754, EC 1.1.1.1). Catalysed by S-(hydroxymethyl)glutathione dehydrogenase / alcohol dehydrogenase: UC34_20585; alcohol dehydrogenase, propanol-preferring: UC34_25075; alcohol dehydrogenase: UC34_22295.
- (R)-S-Lactoylglutathione => (R)-Lactate. (R)-S-Lactoylglutathione + H2O <=> Glutathione + (R)-Lactate (R01736, EC 3.1.2.6). Catalysed by hydroxyacylglutathione hydrolase: UC34_16625, UC34_23675.
- (R)-Lactaldehyde <=> Methylglyoxal. (R)-Lactaldehyde + NAD+ <=> Methylglyoxal + NADH + H+ (R02527, EC 1.1.1.79). Catalysed by glyoxylate/hydroxypyruvate reductase: UC34_02080, UC34_03500, UC34_05125.
- (R)-S-Lactoylglutathione <=> Methylglyoxal. (R)-S-Lactoylglutathione <=> Glutathione + Methylglyoxal (R02530, EC 4.4.1.5). Catalysed by lactoylglutathione lyase: UC34_21215.

Other genes on the map
- UC34_04565: bifunctional glyoxylate/hydroxypyruvate reductase B [K00090; EC 1.1.1.79, 1.1.1.81, 1.1.1.215]
- UC34_20335: D-glycerate dehydrogenase [K00090; EC 1.1.1.79, 1.1.1.81, 1.1.1.215]

Compounds on the reference map, across all species
Pyruvate; Acetyl-CoA; Acetate; Oxaloacetate; Succinate; Formate; Thiamin diphosphate; Phosphoenolpyruvate; Malonyl-CoA; Acetaldehyde; Fumarate; (S)-Malate; (S)-Lactate; Acetyl phosphate; (R)-Lactate; Acetoacetyl-CoA; (S)-Lactaldehyde; Ethanol; Methylglyoxal; (R)-Lactaldehyde; (R)-2-Hydroxybutane-1,2,4-tricarboxylate; (R)-2-Ethylmalate; alpha-Isopropylmalate; Acetylenedicarboxylate; (R)-S-Lactoylglutathione; 2-Hydroxyethylenedicarboxylate; 2-(alpha-Hydroxyethyl)thiamine diphosphate; Acetyl adenylate; 2-Propylmalate; Enzyme N6-(lipoyl)lysine; Enzyme N6-(dihydrolipoyl)lysine; [Dihydrolipoyllysine-residue acetyltransferase] S-acetyldihydrolipoyllysine

Modules complete in this genome
- CAM (Crassulacean acid metabolism), dark (M00168)
- Pyruvate oxidation, pyruvate => acetyl-CoA (M00307)

Related pathways
- Glycolysis / Gluconeogenesis; Citrate cycle (TCA cycle); Fatty acid biosynthesis; Alanine, aspartate and glutamate metabolism; Glycine, serine and threonine metabolism; Valine, leucine and isoleucine biosynthesis; Lysine biosynthesis; Glyoxylate and dicarboxylate metabolism; Propanoate metabolism; Butanoate metabolism; Nicotinate and nicotinamide metabolism
